Gene set: KEGG_HETEROGENEOUS_NUCLEAR_RIBONUCLEOPROTEIN_F/H
Species: Populus trichocarpa
Database: PlantGSEA
Description: heterogeneous nuclear ribonucleoprotein F/H

Genes (2):
Potri.001G258000, Potri.009G053200
